A KEGG organism pathway
Organism: Rathayibacter rathayi (Prokaryotes > Bacteria > Actinomycetota > Rathayibacter)
Genes are placed on KEGG's reference pathway by orthology. The organism may not use every step.

[Reaction sequence 1]
1. 5-Phospho-alpha-D-ribose 1-diphosphate + L-Glutamine => 5-Phosphoribosylamine. 5-Phosphoribosylamine + Diphosphate + L-Glutamate <=> L-Glutamine + 5-Phospho-alpha-D-ribose 1-diphosphate + H2O (R01072, EC 2.4.2.14). Catalysed by amidophosphoribosyltransferase: C1O28_12260.
2. 5-Phosphoribosylamine => 5'-Phosphoribosylglycinamide. ATP + 5-Phosphoribosylamine + Glycine <=> ADP + Orthophosphate + 5'-Phosphoribosylglycinamide (R04144, EC 6.3.4.13). Catalysed by phosphoribosylamine---glycine ligase: C1O28_12290.
3. 5'-Phosphoribosylglycinamide => 5'-Phosphoribosyl-N-formylglycinamide. 10-Formyltetrahydrofolate + 5'-Phosphoribosylglycinamide <=> Tetrahydrofolate + 5'-Phosphoribosyl-N-formylglycinamide (R04325, EC 2.1.2.2). Catalysed by phosphoribosylglycinamide formyltransferase 1: C1O28_02265.
4. 5'-Phosphoribosyl-N-formylglycinamide => 2-(Formamido)-N1-(5'-phosphoribosyl)acetamidine. ATP + 5'-Phosphoribosyl-N-formylglycinamide + L-Glutamine + H2O <=> ADP + Orthophosphate + 2-(Formamido)-N1-(5'-phosphoribosyl)acetamidine + L-Glutamate (R04463, EC 6.3.5.3). Catalysed by phosphoribosylformylglycinamidine synthase subunit PurS: C1O28_12510; phosphoribosylformylglycinamidine synthase subunit PurQ / glutaminase: C1O28_12515; phosphoribosylformylglycinamidine synthase subunit PurL: C1O28_12585.
5. 2-(Formamido)-N1-(5'-phosphoribosyl)acetamidine => Aminoimidazole ribotide. ATP + 2-(Formamido)-N1-(5'-phosphoribosyl)acetamidine <=> ADP + Orthophosphate + Aminoimidazole ribotide (R04208, EC 6.3.3.1). Catalysed by phosphoribosylformylglycinamidine cyclo-ligase: C1O28_12250.
6. Aminoimidazole ribotide => 5-Carboxyamino-1-(5-phospho-D-ribosyl)imidazole. ATP + Aminoimidazole ribotide + HCO3- <=> ADP + Orthophosphate + 5-Carboxyamino-1-(5-phospho-D-ribosyl)imidazole (R07404, EC 6.3.4.18). Catalysed by 5-(carboxyamino)imidazole ribonucleotide synthase: C1O28_09230.
7. 5-Carboxyamino-1-(5-phospho-D-ribosyl)imidazole <=> 1-(5-Phospho-D-ribosyl)-5-amino-4-imidazolecarboxylate (R07405, EC 5.4.99.18). Catalysed by 5-(carboxyamino)imidazole ribonucleotide mutase: purE (C1O28_09225).
8. 1-(5-Phospho-D-ribosyl)-5-amino-4-imidazolecarboxylate <=> 1-(5'-Phosphoribosyl)-5-amino-4-(N-succinocarboxamide)-imidazole. ATP + 1-(5-Phospho-D-ribosyl)-5-amino-4-imidazolecarboxylate + L-Aspartate <=> ADP + Orthophosphate + 1-(5'-Phosphoribosyl)-5-amino-4-(N-succinocarboxamide)-imidazole (R04591, EC 6.3.2.6). Catalysed by phosphoribosylaminoimidazole-succinocarboxamide synthase: C1O28_12430.
9. 1-(5'-Phosphoribosyl)-5-amino-4-(N-succinocarboxamide)-imidazole <=> 1-(5'-Phosphoribosyl)-5-amino-4-imidazolecarboxamide. 1-(5'-Phosphoribosyl)-5-amino-4-(N-succinocarboxamide)-imidazole <=> Fumarate + 1-(5'-Phosphoribosyl)-5-amino-4-imidazolecarboxamide (R04559, EC 4.3.2.2). Catalysed by adenylosuccinate lyase: C1O28_14755.
10. 1-(5'-Phosphoribosyl)-5-amino-4-imidazolecarboxamide => 1-(5'-Phosphoribosyl)-5-formamido-4-imidazolecarboxamide. 10-Formyltetrahydrofolate + 1-(5'-Phosphoribosyl)-5-amino-4-imidazolecarboxamide <=> Tetrahydrofolate + 1-(5'-Phosphoribosyl)-5-formamido-4-imidazolecarboxamide (R04560, EC 2.1.2.3). Catalysed by phosphoribosylaminoimidazolecarboxamide formyltransferase / IMP cyclohydrolase: purH (C1O28_02270).
11. 1-(5'-Phosphoribosyl)-5-formamido-4-imidazolecarboxamide <=> IMP. IMP + H2O <=> 1-(5'-Phosphoribosyl)-5-formamido-4-imidazolecarboxamide (R01127, EC 3.5.4.10). Catalysed by phosphoribosylaminoimidazolecarboxamide formyltransferase / IMP cyclohydrolase: purH.

[Reaction sequence 2]
1. IMP => Xanthosine 5'-phosphate. IMP + NAD+ + H2O <=> Xanthosine 5'-phosphate + NADH + H+ (R01130, EC 1.1.1.205). Catalysed by IMP dehydrogenase: C1O28_02000, C1O28_02005.
2. Xanthosine 5'-phosphate => GMP. ATP + Xanthosine 5'-phosphate + Ammonia <=> AMP + Diphosphate + GMP (R01230, EC 6.3.5.2). Catalysed by GMP synthase (glutamine-hydrolysing): C1O28_02035, C1O28_10820. Alternatively: ATP + Xanthosine 5'-phosphate + L-Glutamine + H2O <=> AMP + Diphosphate + GMP + L-Glutamate (R01231, EC 6.3.5.2). Catalysed by GMP synthase (glutamine-hydrolysing): C1O28_02035, C1O28_10820.
3. GMP <=> GDP. ATP + GMP <=> ADP + GDP (R00332, EC 2.7.4.8). Catalysed by guanylate kinase: C1O28_05345.
4. GDP <=> GTP. ATP + GDP <=> ADP + GTP (R00330, EC 2.7.4.6). Catalysed by nucleoside-diphosphate kinase: C1O28_06295.

[Reaction sequence 3]
1. IMP => N6-(1,2-Dicarboxyethyl)-AMP. GTP + IMP + L-Aspartate <=> GDP + Orthophosphate + N6-(1,2-Dicarboxyethyl)-AMP (R01135, EC 6.3.4.4). Catalysed by adenylosuccinate synthase: C1O28_12770.
2. N6-(1,2-Dicarboxyethyl)-AMP => AMP. N6-(1,2-Dicarboxyethyl)-AMP <=> Fumarate + AMP (R01083, EC 4.3.2.2). Catalysed by adenylosuccinate lyase: C1O28_14755.
3. AMP <=> ADP. ATP + AMP <=> 2 ADP (R00127, EC 2.7.4.3). Catalysed by adenylate kinase: C1O28_01680, C1O28_05480.
4. ADP <=> ATP. ATP + NDP <=> ADP + Nucleoside triphosphate (R00331, EC 2.7.4.6). Catalysed by nucleoside-diphosphate kinase: C1O28_06295.

[Reaction sequence 4]
1. ADP => dADP. dADP + Thioredoxin disulfide + H2O <=> Thioredoxin + ADP (R02017, EC 1.17.4.1). Catalysed by ribonucleoside-diphosphate reductase alpha chain: C1O28_10160; ribonucleoside-diphosphate reductase beta chain: nrdF (C1O28_10155).
2. dADP <=> dATP. ATP + dADP <=> ADP + dATP (R01137, EC 2.7.4.6). Catalysed by nucleoside-diphosphate kinase: C1O28_06295.
3. New starting compound: GDP => dGDP. dGDP + Thioredoxin disulfide + H2O <=> GDP + Thioredoxin (R02019, EC 1.17.4.1). Catalysed by ribonucleoside-diphosphate reductase alpha chain: C1O28_10160; ribonucleoside-diphosphate reductase beta chain: nrdF.
4. dGDP <=> dGTP. ATP + dGDP <=> ADP + dGTP (R01857, EC 2.7.4.6). Catalysed by nucleoside-diphosphate kinase: C1O28_06295.
5. New starting compound: CDP => dCDP. dCDP + Thioredoxin disulfide + H2O <=> Thioredoxin + CDP (R02024, EC 1.17.4.1). Catalysed by ribonucleoside-diphosphate reductase alpha chain: C1O28_10160; ribonucleoside-diphosphate reductase beta chain: nrdF.
6. dCDP => dCTP. ATP + dCDP <=> ADP + dCTP (R02326, EC 2.7.4.6). Catalysed by nucleoside-diphosphate kinase: C1O28_06295.
7. New starting compound: UDP => dUDP. dUDP + Thioredoxin disulfide + H2O <=> Thioredoxin + UDP (R02018, EC 1.17.4.1). Catalysed by ribonucleoside-diphosphate reductase alpha chain: C1O28_10160; ribonucleoside-diphosphate reductase beta chain: nrdF.
8. dUDP => dUTP. ATP + dUDP <=> ADP + dUTP (R02331, EC 2.7.4.6). Catalysed by nucleoside-diphosphate kinase: C1O28_06295.

[Reaction sequence 5 (genes listed for only part of it)]
1. Xanthine => Urate. Reaction R02103 or R02107. No gene is listed for this step.
2. Urate => 5-Hydroxyisourate. Urate + Oxygen + H2O <=> 5-Hydroxyisourate + Hydrogen peroxide (R02106, EC 1.7.3.3). Catalysed by urate oxidase: pucL (C1O28_06925).
3. 5-Hydroxyisourate => 5-Hydroxy-2-oxo-4-ureido-2,5-dihydro-1H-imidazole-5-carboxylate. 5-Hydroxyisourate + H2O <=> 5-Hydroxy-2-oxo-4-ureido-2,5-dihydro-1H-imidazole-5-carboxylate (R06601, EC 3.5.2.17). Catalysed by 5-hydroxyisourate hydrolase: uraH (C1O28_06940).
4. 5-Hydroxy-2-oxo-4-ureido-2,5-dihydro-1H-imidazole-5-carboxylate => (S)-Allantoin. 5-Hydroxy-2-oxo-4-ureido-2,5-dihydro-1H-imidazole-5-carboxylate <=> (S)-Allantoin + CO2 (R06604, EC 4.1.1.97). Catalysed by 2-oxo-4-hydroxy-4-carboxy-5-ureidoimidazoline decarboxylase: uraD (C1O28_06945).
5. (S)-Allantoin <=> Allantoate. (S)-Allantoin + H2O <=> Allantoate (R02425, EC 3.5.2.5). Catalysed by allantoinase: allB (C1O28_06920).
6. Allantoate <=> Urea. Reaction R02422. No gene is listed for this step.

[Reaction sequence 6 (genes listed for only part of it)]
1. AMP => IMP. Reaction R00181. No gene is listed for this step.
2. IMP => Inosine. IMP + H2O <=> Inosine + Orthophosphate (R01126, EC 3.1.3.5). Catalysed by 5'-nucleotidase: C1O28_09600, C1O28_12280; 5'-nucleotidase: C1O28_12810.
3. From the substrate of step 1: AMP => Adenosine. AMP + H2O <=> Adenosine + Orthophosphate (R00183, EC 3.1.3.5). Catalysed by 5'-nucleotidase: C1O28_09600, C1O28_12280; 5'-nucleotidase: C1O28_12810.
4. Adenosine => Inosine. Adenosine + H2O <=> Inosine + Ammonia (R01560, EC 3.5.4.4). Catalysed by adenosine deaminase: C1O28_09315.
5. Inosine <=> Hypoxanthine. Inosine + Orthophosphate <=> Hypoxanthine + alpha-D-Ribose 1-phosphate (R01863, EC 2.4.2.1). Catalysed by purine-nucleoside phosphorylase: C1O28_09295.
6. Hypoxanthine => Xanthine. Reaction R01768 or R01769. No gene is listed for this step.
7. Xanthine => Urate. Reaction R02103 or R02107. No gene is listed for this step.

[Reaction sequence 7 (genes listed for only part of it)]
1. GMP => Guanosine. GMP + H2O <=> Guanosine + Orthophosphate (R01227, EC 3.1.3.5). Catalysed by 5'-nucleotidase: C1O28_09600, C1O28_12280; 5'-nucleotidase: C1O28_12810.
2. Guanosine <=> Guanine. Guanosine + Orthophosphate <=> Guanine + alpha-D-Ribose 1-phosphate (R02147, EC 2.4.2.1). Catalysed by purine-nucleoside phosphorylase: C1O28_09295.
3. Guanine => Xanthine. Guanine + H2O <=> Xanthine + Ammonia (R01676, EC 3.5.4.3). Catalysed by guanine deaminase: C1O28_06930.
4. Xanthine => Urate. Reaction R02103 or R02107. No gene is listed for this step.

[Further reactions]
- D-Ribose 5-phosphate => 5-Phospho-alpha-D-ribose 1-diphosphate. ATP + D-Ribose 5-phosphate <=> AMP + 5-Phospho-alpha-D-ribose 1-diphosphate (R01049, EC 2.7.6.1). Catalysed by ribose-phosphate pyrophosphokinase: C1O28_09435.
- 1-(5'-Phosphoribosyl)-5-amino-4-imidazolecarboxamide <=> 5-Amino-4-imidazolecarboxyamide. 1-(5'-Phosphoribosyl)-5-amino-4-imidazolecarboxamide + Diphosphate <=> 5-Amino-4-imidazolecarboxyamide + 5-Phospho-alpha-D-ribose 1-diphosphate (R04378, EC 2.4.2.7). Catalysed by adenine phosphoribosyltransferase: C1O28_03260.
- Adenine => Hypoxanthine. Adenine + H2O <=> Hypoxanthine + Ammonia (R01244, EC 3.5.4.2). Catalysed by adenine deaminase: C1O28_10030.
- Hypoxanthine => IMP. IMP + Diphosphate <=> Hypoxanthine + 5-Phospho-alpha-D-ribose 1-diphosphate (R01132, EC 2.4.2.8). Catalysed by hypoxanthine phosphoribosyltransferase: hpt (C1O28_11470).
- Adenine <=> Deoxyadenosine. Deoxyadenosine + Orthophosphate <=> Adenine + 2-Deoxy-D-ribose 1-phosphate (R02557, EC 2.4.2.1). Catalysed by purine-nucleoside phosphorylase: C1O28_09295.
- dAMP <=> dADP. ATP + dAMP <=> ADP + dADP (R01547, EC 2.7.4.3). Catalysed by adenylate kinase: C1O28_01680, C1O28_05480.
- dAMP <=> Deoxyadenosine. dAMP + H2O <=> Deoxyadenosine + Orthophosphate (R02088, EC 3.1.3.5). Catalysed by 5'-nucleotidase: C1O28_09600, C1O28_12280; 5'-nucleotidase: C1O28_12810.
- Deoxyadenosine => Deoxyinosine. Deoxyadenosine + H2O <=> Deoxyinosine + Ammonia (R02556, EC 3.5.4.4). Catalysed by adenosine deaminase: C1O28_09315.
- Deoxyinosine <=> Hypoxanthine. Deoxyinosine + Orthophosphate <=> Hypoxanthine + 2-Deoxy-D-ribose 1-phosphate (R02748, EC 2.4.2.1). Catalysed by purine-nucleoside phosphorylase: C1O28_09295.
- AMP <=> Adenine. AMP + Diphosphate <=> Adenine + 5-Phospho-alpha-D-ribose 1-diphosphate (R00190, EC 2.4.2.7). Catalysed by adenine phosphoribosyltransferase: C1O28_03260.
- Adenosine <=> Adenine. Adenosine + Orthophosphate <=> Adenine + alpha-D-Ribose 1-phosphate (R01561, EC 2.4.2.1). Catalysed by purine-nucleoside phosphorylase: C1O28_09295.
- Xanthine => Xanthosine 5'-phosphate. Xanthosine 5'-phosphate + Diphosphate <=> Xanthine + 5-Phospho-alpha-D-ribose 1-diphosphate (R02142, EC 2.4.2.8). Catalysed by hypoxanthine phosphoribosyltransferase: hpt.
- Xanthosine 5'-phosphate => Xanthosine. Xanthosine 5'-phosphate + H2O <=> Xanthosine + Orthophosphate (R02719, EC 3.1.3.5). Catalysed by 5'-nucleotidase: C1O28_09600, C1O28_12280; 5'-nucleotidase: C1O28_12810.
- Xanthosine <=> Xanthine. Xanthosine + Orthophosphate <=> Xanthine + alpha-D-Ribose 1-phosphate (R02297, EC 2.4.2.1). Catalysed by purine-nucleoside phosphorylase: C1O28_09295.
- (S)-Allantoin <=> (R)(-)-Allantoin (R03925, EC 5.1.99.3). Catalysed by allantoin racemase: C1O28_10540.
- Allantoate => (S)-Ureidoglycine. Allantoate + H2O <=> (S)-Ureidoglycine + Ammonia + CO2 (R02423, EC 3.5.3.9). Catalysed by allantoate deiminase: C1O28_06965.
- (S)-Ureidoglycine => Glycine + Oxalureate. (S)-Ureidoglycine + Glyoxylate <=> Glycine + Oxalureate (R10908, EC 2.6.1.112). Catalysed by (S)-ureidoglycine---glyoxylate transaminase: C1O28_06970.
- ADP => P1,P4-Bis(5'-adenosyl)tetraphosphate. ADP + ATP <=> Orthophosphate + P1,P4-Bis(5'-adenosyl)tetraphosphate (R00126, EC 2.7.7.53). Catalysed by ATP adenylyltransferase: C1O28_05120.
- 3',5'-Cyclic AMP => AMP. 3',5'-Cyclic AMP + H2O <=> AMP (R00191, EC 3.1.4.53). Catalysed by 3',5'-cyclic-AMP phosphodiesterase: C1O28_06745, C1O28_07820.
- GMP => IMP. IMP + Ammonia + NADP+ <=> GMP + NADPH + H+ (R01134, EC 1.7.1.7). Catalysed by GMP reductase: C1O28_08900.
- Guanine => GMP. GMP + Diphosphate <=> Guanine + 5-Phospho-alpha-D-ribose 1-diphosphate (R01229, EC 2.4.2.8). Catalysed by hypoxanthine phosphoribosyltransferase: hpt.
- dGTP => dGMP. dGTP + H2O <=> dGMP + Diphosphate (R01855, EC 3.6.1.-). Catalysed by XTP/dITP diphosphohydrolase: rdgB (C1O28_03615).
- dGMP <=> Deoxyguanosine. dGMP + H2O <=> Deoxyguanosine + Orthophosphate (R01968, EC 3.1.3.5). Catalysed by 5'-nucleotidase: C1O28_09600, C1O28_12280; 5'-nucleotidase: C1O28_12810.
- dGMP <=> dGDP. ATP + dGMP <=> ADP + dGDP (R02090, EC 2.7.4.8). Catalysed by guanylate kinase: C1O28_05345.
- N6-Succino-2-amino-2'-deoxyadenylate => dZMP. N6-Succino-2-amino-2'-deoxyadenylate <=> dZMP + Fumarate (R12851, EC 4.3.2.2). Catalysed by adenylosuccinate lyase: C1O28_14755.
- dZMP => dZDP. dZMP + ATP <=> dZDP + ADP (R12852, EC 2.7.4.8). Catalysed by guanylate kinase: C1O28_05345.
- dZDP => dZTP. dZDP + ATP <=> dZTP + ADP (R12853, EC 2.7.4.6). Catalysed by nucleoside-diphosphate kinase: C1O28_06295.
- Deoxyguanosine <=> Guanine. Deoxyguanosine + Orthophosphate <=> Guanine + 2-Deoxy-D-ribose 1-phosphate (R01969, EC 2.4.2.1). Catalysed by purine-nucleoside phosphorylase: C1O28_09295.
- dGTP => Deoxyguanosine. dGTP + H2O <=> Deoxyguanosine + Triphosphate (R01856, EC 3.1.5.1). Catalysed by dGTPase: C1O28_07240, C1O28_10945.
- GTP => Guanosine 3'-diphosphate 5'-triphosphate. ATP + GTP <=> AMP + Guanosine 3'-diphosphate 5'-triphosphate (R00429, EC 2.7.6.5). Catalysed by GTP diphosphokinase / guanosine-3',5'-bis(diphosphate) 3'-diphosphatase: C1O28_05185; GTP pyrophosphokinase: C1O28_11525.
- Guanosine 3',5'-bis(diphosphate) <=> GDP. Guanosine 3',5'-bis(diphosphate) + H2O <=> GDP + Diphosphate (R00336, EC 3.1.7.2). Catalysed by GTP diphosphokinase / guanosine-3',5'-bis(diphosphate) 3'-diphosphatase: C1O28_05185.
- IDP <=> ITP. ATP + IDP <=> ADP + ITP (R00722, EC 2.7.4.6). Catalysed by nucleoside-diphosphate kinase: C1O28_06295.
- ITP => IMP. ITP + H2O <=> IMP + Diphosphate (R00720, EC 3.6.1.66). Catalysed by XTP/dITP diphosphohydrolase: rdgB.
- alpha-D-Ribose 1-phosphate <=> D-Ribose 5-phosphate (R01057, EC 5.4.2.2). Catalysed by phosphoglucomutase: C1O28_01305.
- XTP => Xanthosine 5'-phosphate. XTP + H2O <=> Xanthosine 5'-phosphate + Diphosphate (R02720, EC 3.6.1.66). Catalysed by XTP/dITP diphosphohydrolase: rdgB.
- dIDP <=> dITP. ATP + dIDP <=> ADP + dITP (R03530, EC 2.7.4.6). Catalysed by nucleoside-diphosphate kinase: C1O28_06295.
- dITP => 2'-Deoxyinosine 5'-phosphate. dITP + H2O <=> 2'-Deoxyinosine 5'-phosphate + Diphosphate (R03531, EC 3.6.1.66). Catalysed by XTP/dITP diphosphohydrolase: rdgB.
- Adenylyl sulfate => P1,P4-Bis(5'-adenosyl)tetraphosphate. Adenylyl sulfate + ATP <=> Sulfate + P1,P4-Bis(5'-adenosyl)tetraphosphate (R01618, EC 2.7.7.53). Catalysed by ATP adenylyltransferase: C1O28_05120.

[Compounds on the reference map, across all species]
ATP; ADP; CO2; Ammonia; AMP; GDP; Glycine; DNA; GTP; RNA; Glyoxylate; 3'-Phosphoadenylyl sulfate; Adenosine 3',5'-bisphosphate; Sulfate; L-Glutamine; ITP; Urea; IDP; D-Ribose 5-phosphate; 5-Phospho-alpha-D-ribose 1-diphosphate; IMP; dATP; GMP; Adenine; Carbamoyl phosphate; dADP; Oxalate; Adenosine; Adenylyl sulfate; Guanine; Hypoxanthine; dGTP; HCO3-; Inosine; ADP-ribose; Deoxyguanosine; dAMP; dGDP; dGMP; Urate; Xanthine; Guanosine; Allantoate; Deoxyadenosine; 3',5'-Cyclic AMP; (S)-Ureidoglycolate; alpha-D-Ribose 1-phosphate; Xanthosine 5'-phosphate; XTP; Oxalureate; 3',5'-Cyclic GMP; Guanosine 3',5'-bis(diphosphate); P1,P4-Bis(5'-adenosyl)tetraphosphate; P1,P4-Bis(5'-guanosyl) tetraphosphate; dIDP; dITP; 3'-AMP; Oxamate; Xanthosine; (S)-Ureidoglycine; (R)(-)-Allantoin; (S)-Allantoin; 2',3'-Cyclic AMP; N-Formiminoglycine; 5-Phosphoribosylamine; Aminoimidazole ribotide; Adenosine tetraphosphate; Inosine 5'-tetraphosphate; N6-(1,2-Dicarboxyethyl)-AMP; 5'-Phosphoribosylglycinamide; 5-Amino-4-imidazolecarboxyamide; 5'-Phosphoribosyl-N-formylglycinamide; P1,P4-Bis(5'-xanthosyl) tetraphosphate; Guanosine 3'-diphosphate 5'-triphosphate; 2-(Formamido)-N1-(5'-phosphoribosyl)acetamidine; 1-(5'-Phosphoribosyl)-5-amino-4-imidazolecarboxamide; 1-(5'-Phosphoribosyl)-5-formamido-4-imidazolecarboxamide; 1-(5-Phospho-D-ribosyl)-5-amino-4-imidazolecarboxylate; 1-(5'-Phosphoribosyl)-5-amino-4-(N-succinocarboxamide)-imidazole; 5-Aminoimidazole; Deoxyinosine; Urate-3-ribonucleoside; 5-Ureido-4-imidazole carboxylate; 5-Amino-4-imidazole carboxylate; Acetyl adenylate; Guanosine 3'-phosphate; 2',3'-Cyclic GMP; Imidazolone; 2'-Deoxyinosine 5'-phosphate; P1,P3-Bis(5'-adenosyl) triphosphate; 5'-Benzoylphosphoadenosine; 5'-Butyrylphosphoinosine; 5-Hydroxyisourate; 5-Hydroxy-2-oxo-4-ureido-2,5-dihydro-1H-imidazole-5-carboxylate; 5-Carboxyamino-1-(5-phospho-D-ribosyl)imidazole; N6-Succino-2-amino-2'-deoxyadenylate; dZMP; dZDP; dZTP; 8-Hydroxyadenine; 2,8-Dihydroxyadenine

Name of this pathway: Purine metabolism - Rathayibacter rathayi
KEGG pathway rry00230
Class: Metabolism > Nucleotide metabolism

[Modules complete in this genome]
- De novo purine biosynthesis, PRPP + glutamine => IMP (M00048)
- Adenine ribonucleotide biosynthesis, IMP => ADP,ATP (M00049)
- Guanine ribonucleotide biosynthesis, IMP => GDP,GTP (M00050)
- Deoxyribonucleotide biosynthesis, ADP/GDP/CDP/UDP => dATP/dGTP/dCTP/dUTP (M00053)
- PRPP biosynthesis, ribose-5P => PRPP (M00005)

[Related pathways]
- Pentose phosphate pathway; Arginine biosynthesis; Alanine, aspartate and glutamate metabolism; Glycine, serine and threonine metabolism; Histidine metabolism; Glyoxylate and dicarboxylate metabolism; Thiamine metabolism; Riboflavin metabolism; Folate biosynthesis
